Protein biosynthesis > organelle machinery > mitochondrial ribosome > large ribosomal subunit proteome > component mtRPL13
Medicago truncatula, MapMan bin assignment (PLAZA 5.0)

Identifier: 17.7.1.1.12
Parent bin: Protein biosynthesis > organelle machinery > mitochondrial ribosome > large ribosomal subunit proteome

Genes assigned to this bin (1):
- Medtr3g082760
